A KEGG organism pathway
Organism: Dialister sp. UW_FK_DIAL1_1 (Prokaryotes > Bacteria > other Bacillota > Dialister)
Derived from the reference map by orthology, which does not show that the pathway is active here.
Only part of this genome's gene assignments is listed here.

Genes:
* ppk1 (ACFWUL_07680): polyphosphate kinase [K00937; EC 2.7.4.1]
* pnp (ACFWUL_04145): polyribonucleotide nucleotidyltransferase [K00962; EC 2.7.7.8]
* eno (ACFWUL_04655): enolase 1/2/3 [K01689; EC 4.2.1.11]
* hfq (ACFWUL_03860): host factor-I protein [K03666]
* dnaK (ACFWUL_03130): molecular chaperone DnaK [K04043]
* groL (ACFWUL_02360): chaperonin GroEL [K04077; EC 5.6.1.7]
* cshA (ACFWUL_09120): DEAD-box ATP-dependent RNA helicase CshA [K05592; EC 5.6.2.7]
* rnr (ACFWUL_07170): ribonuclease R [K12573; EC 3.1.13.1]
* rnjA (ACFWUL_00585): ribonuclease J [K12574; EC 3.1.-.-]

The pathway described above: RNA degradation - Dialister sp. UW_FK_DIAL1_1
KEGG pathway diu03018
Class: Genetic Information Processing > Folding, sorting and degradation
